Xylan Metabolism in Catelliglobosispora koreensis DSM 44566
Subsystem of EMBL GEMs Catelliglobosispora koreensis DSM 44566, a genome-scale metabolic model of Catelliglobosispora koreensis DSM 44566. It holds 6 reactions and 3 genes.
The model file names no subsystems; reactions are grouped by the subsystem or pathway that their identifiers have in BiGG, VMH, KEGG or MetaCyc, so a group may be only a fragment of its pathway.

reaction | equation | compartment | EC | gene rule | PMID
Alpha-glucuronidase, de-branching xylan | H2O + Xylan (4 backbone units, 1 glcur side chain) <-> D-Glucuronate + Xylotetraose | cytosol | - | - | -
Exo-xylosidase | 3 H2O + Xylotetraose <-> 4 D-Xylose | cytosol | - | WP_020521802.1 or WP_020523241.1 | -
Exo-xylosidase | 2 H2O + Xylotriose <-> 3 D-Xylose | cytosol | - | WP_020521802.1 or WP_020523241.1 | -
Exo-xylosidase | H2O + Xylobiose <-> 2 D-Xylose | cytosol | - | WP_020521802.1 or WP_020523241.1 | -
Xylanase (endo-acting) (extracellular) | H2O + Xylan (12 backbone units, 3 glcur side chain) -> Xylan (4 backbone units, 1 glcur side chain) + Xylan (8 backbone units, 2 glcur side chain) | extracellular space | - | WP_026208756.1 | -
Xylanase (endo-acting) (extracellular) | H2O + Xylan (8 backbone units, 2 glcur side chain) -> 2 Xylan (4 backbone units, 1 glcur side chain) | extracellular space | - | WP_026208756.1 | -